# Homologous recombination - Corynebacterium freneyi
KEGG pathway cfy03440
Organism: Corynebacterium freneyi (Prokaryotes > Bacteria > Actinomycetota > Corynebacterium)
Derived from the reference map by orthology, which does not show that the pathway is active here.
Class: Genetic Information Processing > Replication and repair

[Genes]
I6L56_08275: single-stranded DNA-binding protein [K03111]
I6L56_12615: single-stranded DNA-binding protein [K03111]
recF (I6L56_08470): DNA replication/repair protein RecF [K03629]
recO (I6L56_04660): DNA repair protein RecO [K03584]
recR (I6L56_09180): recombination mediator RecR [K06187]
recA (I6L56_01730): recombinase RecA [K03553]
polA (I6L56_03520): DNA polymerase I [K02335; EC 2.7.7.7]
ruvA (I6L56_02200): Holliday junction branch migration protein RuvA [K03550]
ruvB (I6L56_02205): Holliday junction branch migration DNA helicase RuvB [K03551; EC 5.6.2.4]
ruvC (I6L56_02195): crossover junction endodeoxyribonuclease RuvC [K01159; EC 3.1.21.10]
I6L56_01205: ATP-dependent DNA helicase RecG [K03655; EC 5.6.2.4]
I6L56_06185: putative DNA binding domain-containing protein [K03655; EC 5.6.2.4]
dnaE (I6L56_03885): DNA polymerase III subunit alpha [K02337; EC 2.7.7.7]
dnaN (I6L56_08465): DNA polymerase III subunit beta [K02338; EC 2.7.7.7]
I6L56_09170: DNA polymerase III subunit gamma and tau [K02343; EC 2.7.7.7]
holA (I6L56_12160): DNA polymerase III subunit delta [K02340; EC 2.7.7.7]
I6L56_09470: DNA polymerase III subunit delta' [K02341; EC 2.7.7.7]
I6L56_00665: 3'-5' exonuclease [K02342; EC 2.7.7.7]
I6L56_01030: 3'-5' exonuclease [K02342; EC 2.7.7.7]
I6L56_04135: DEDD exonuclease domain-containing protein [K02342; EC 2.7.7.7]
I6L56_09210: DNA polymerase III subunit epsilon [K02342; EC 2.7.7.7]
I6L56_02435: primosomal protein N' [K04066; EC 5.6.2.4]
